Sulfur metabolism in unclassified Collinsella (metagenomic species pangenome msp_1436)
Subsystem of Gut microbiome atlas model msp_1436, a genome-scale metabolic model of unclassified Collinsella (metagenomic species pangenome msp_1436). It holds 4 reactions.
The model file names no subsystems; reactions are grouped by the subsystem or pathway that their identifiers have in BiGG, VMH, KEGG or MetaCyc, so a group may be only a fragment of its pathway.

1. 3'-Phospho-5'-adenylyl sulfate 3'(2')-phosphohydrolase, EC 3.1.3.7
   H2O + 3-phosphoadenylylsulfate => Phosphate + H+ + APS  (cytosol)

2. Sulfur:oxygen oxidoreductase, EC 1.13.11.18
   H2O + O2 + S => H+ + Sulfite  (cytosol)

3. Sulfite:oxygen oxidoreductase, EC 1.8.3.1
   H2O + O2 + Sulfite => H2O2 + Sulfate + H+  (cytosol)

4. L-Homocysteine hydrogen-sulfide-lyase (deaminating), EC 4.4.1.2
   H2O + Homocysteine => NH3 + 2-Oxobutyrate + H2S  (cytosol)